Organism: Methylocaldum marinum. Proteins placed by automatic annotation (unreviewed entries).

Other members. Genes: sS8_1415 (A0A250KNX2), sS8_1414 (A0A250KP97)

Pathway: poly-(R)-3-hydroxybutanoate biosynthesis (biopolymer metabolism) in Methylocaldum marinum.
